Drug metabolism - other enzymes - Chelonia mydas (green sea turtle)
KEGG pathway cmy00983
Organism: Chelonia mydas (green sea turtle) (Eukaryotes > Animals > Reptiles > Testudines)
The steps and any description are KEGG's general ones. This genome's genes are matched to them by orthology.
Class: Metabolism > Xenobiotics biodegradation and metabolism

Reactions:
- Capecitabine (JAN/USP/INN) => 5'-Deoxy-5-fluorocytidine. Capecitabine + H2O <=> 5'-Deoxy-5-fluorocytidine + 1-Pentanol + CO2 (R08220, EC 3.1.1.1). Catalysed by carboxylesterase 1: 102936490; carboxylesterase 2: 102944378, 102944601.
- 5'-Deoxy-5-fluorocytidine => Doxifluridine (JP19/INN). 5'-Deoxy-5-fluorocytidine + H2O <=> 5'-Deoxy-5-fluorouridine + Ammonia (R08221, EC 3.5.4.5). Catalysed by cytidine deaminase: CDA (102934798).
- Doxifluridine (JP19/INN) => Fluorouracil (JP19/USP/INN). 5'-Deoxy-5-fluorouridine + Orthophosphate <=> 5-FU + 5-Deoxyribose-1-phosphate (R08222, EC 2.4.2.4). Catalysed by thymidine phosphorylase: TYMP (102930002).
- Fluorouracil (JP19/USP/INN) => 5,6-Dihydro-5-fluorouracil. 5-FU + NADPH + H+ <=> 5,6-Dihydro-5-fluorouracil + NADP+ (R08226, EC 1.3.1.2). Catalysed by dihydropyrimidine dehydrogenase (NADP+): DPYD (102931992).
- 5,6-Dihydro-5-fluorouracil => alpha-Fluoro-beta-ureidopropionic acid. 5,6-Dihydro-5-fluorouracil + H2O <=> alpha-Fluoro-beta-ureidopropionic acid (R08227, EC 3.5.2.2). Catalysed by dihydropyrimidinase: DPYS (102935447).
- alpha-Fluoro-beta-ureidopropionic acid => alpha-Fluoro-beta-alanine. alpha-Fluoro-beta-ureidopropionic acid + H2O <=> alpha-Fluoro-beta-alanine + CO2 + Ammonia (R08228, EC 3.5.1.6). Catalysed by beta-ureidopropionase: UPB1 (102930361).
- Fluorouracil (JP19/USP/INN) <=> 5-Fluorouridine. 5-FU + alpha-D-Ribose 1-phosphate <=> 5-Fluorouridine + Orthophosphate (R08229, EC 2.4.2.3). Catalysed by uridine phosphorylase: UPP2 (102941851), UPP1 (102938258).
- 5-Fluorouridine => 5-Fluorouridine monophosphate. 5-Fluorouridine + ATP <=> 5-Fluorouridine monophosphate + ADP (R08232, EC 2.7.1.48). Catalysed by uridine kinase: 102941028, UCK1 (102942169), UCK2 (102933493), UCKL1 (102937810).
- 5-Fluorouridine monophosphate => 5-Fluorouridine diphosphate. ATP + 5-Fluorouridine monophosphate <=> ADP + 5-Fluorouridine diphosphate (R11891, EC 2.7.4.14). Catalysed by UMP-CMP kinase: CMPK1 (102938102).
- 5-Fluorouridine diphosphate => 5-Fluorodeoxyuridine diphosphate. 5-Fluorodeoxyuridine diphosphate + Thioredoxin disulfide + H2O <=> 5-Fluorouridine diphosphate + Thioredoxin (R11893, EC 1.17.4.1). Catalysed by ribonucleoside-diphosphate reductase subunit M1: RRM1 (102936455); ribonucleoside-diphosphate reductase subunit M2: RRM2 (102929591), RRM2B (102938774).
- 5-Fluorodeoxyuridine diphosphate => 5-Fluorodeoxyuridine triphosphate. ATP + 5-Fluorodeoxyuridine diphosphate <=> ADP + 5-Fluorodeoxyuridine triphosphate (R11895, EC 2.7.4.6). Catalysed by nucleoside-diphosphate kinase: NME3 (102942362), NME4 (102929597), NME7 (102947900), 102930643, 102931021, NME6 (102938564).
- 5-Fluorodeoxyuridine triphosphate => 5-Fluorodeoxyuridine monophosphate. 5-Fluorodeoxyuridine triphosphate + H2O <=> 5-Fluorodeoxyuridine monophosphate + Diphosphate (R11896, EC 3.6.1.23). Catalysed by dUTP diphosphatase: DUT (102947328).
- 5-Fluorodeoxyuridine monophosphate => 5-Fluorodeoxyuridine diphosphate. ATP + 5-Fluorodeoxyuridine monophosphate <=> ADP + 5-Fluorodeoxyuridine diphosphate (R11892, EC 2.7.4.14). Catalysed by UMP-CMP kinase: CMPK1.
- 5-Fluorouridine diphosphate => 5-Fluorouridine triphosphate. ATP + 5-Fluorouridine diphosphate <=> ADP + 5-Fluorouridine triphosphate (R11894, EC 2.7.4.6). Catalysed by nucleoside-diphosphate kinase: NME3, NME4, NME7, 102930643, 102931021, NME6.
- Fluorouracil (JP19/USP/INN) <=> Floxuridine (USP/INN). 5-FU + 2-Deoxy-D-ribose 1-phosphate <=> 5-Fluorodeoxyuridine + Orthophosphate (R08230, EC 2.4.2.4). Catalysed by thymidine phosphorylase: TYMP.
- Floxuridine (USP/INN) => 5-Fluorodeoxyuridine monophosphate. 5-Fluorodeoxyuridine + ATP <=> 5-Fluorodeoxyuridine monophosphate + ADP (R08233, EC 2.7.1.21). Catalysed by thymidine kinase: TK2 (102934331), TK1 (102935012).
- Fluorouracil (JP19/USP/INN) => 5-Fluorouridine monophosphate. 5-FU + 5-Phospho-alpha-D-ribose 1-diphosphate <=> 5-Fluorouridine monophosphate + Diphosphate (R08231, EC 2.4.2.10). Catalysed by uridine monophosphate synthetase: UMPS (102947657).
- Mercaptopurine (INN) => 6-Thiourate. 6-Mercaptopurine + 2 H2O + 2 Oxygen <=> 6-Thiourate + 2 Hydrogen peroxide (R08235, EC 1.17.3.2). Catalysed by xanthine dehydrogenase/oxidase: XDH (102945230).
- Mercaptopurine (INN) => 6-Methylmercaptopurine. 6-Mercaptopurine + S-Adenosyl-L-methionine <=> 6-Methylmercaptopurine + S-Adenosyl-L-homocysteine (R08236, EC 2.1.1.67). Catalysed by thiopurine S-methyltransferase: TPMT (102931736).
- 6-Methylmercaptopurine => 6-Methylthiopurine 5'-monophosphate ribonucleotide. 6-Methylmercaptopurine + 5-Phospho-alpha-D-ribose 1-diphosphate <=> 6-Methylthiopurine 5'-monophosphate ribonucleotide + Diphosphate (R08238, EC 2.4.2.8). Catalysed by hypoxanthine phosphoribosyltransferase: HPRT1 (102937324).
- Mercaptopurine (INN) => 6-Thioinosine-5'-monophosphate. 6-Mercaptopurine + 5-Phospho-alpha-D-ribose 1-diphosphate <=> 6-Thioinosine-5'-monophosphate + Diphosphate (R08237, EC 2.4.2.8). Catalysed by hypoxanthine phosphoribosyltransferase: HPRT1.
- 6-Thioinosine-5'-monophosphate => 6-Methylthiopurine 5'-monophosphate ribonucleotide. 6-Thioinosine-5'-monophosphate + S-Adenosyl-L-methionine <=> 6-Methylthiopurine 5'-monophosphate ribonucleotide + S-Adenosyl-L-homocysteine (R08239, EC 2.1.1.67). Catalysed by thiopurine S-methyltransferase: TPMT.
- 6-Thioinosine-5'-monophosphate => 6-Thioxanthine 5'-monophosphate. 6-Thioinosine-5'-monophosphate + NAD+ + H2O <=> 6-Thioxanthine 5'-monophosphate + NADH + H+ (R08240, EC 1.1.1.205). Catalysed by IMP dehydrogenase: IMPDH2 (102942339), IMPDH1 (102931578).
- 6-Thioxanthine 5'-monophosphate => 6-Thioguanosine monophosphate. 6-Thioxanthine 5'-monophosphate + ATP + L-Glutamine + H2O <=> 6-Thioguanosine monophosphate + AMP + Diphosphate + L-Glutamate (R08244, EC 6.3.5.2). Catalysed by GMP synthase (glutamine-hydrolysing): GMPS (102940106).
- 6-Thioguanosine monophosphate => 6-Methylthioguanosine monophosphate. 6-Thioguanosine monophosphate + S-Adenosyl-L-methionine <=> 6-Methylthioguanosine monophosphate + S-Adenosyl-L-homocysteine (R08246, EC 2.1.1.67). Catalysed by thiopurine S-methyltransferase: TPMT.
- 6-Mercaptopurine ribonucleoside triphosphate => 6-Thioinosine-5'-monophosphate. 6-Mercaptopurine ribonucleoside triphosphate + H2O <=> 6-Thioinosine-5'-monophosphate + Diphosphate (R08243, EC 3.6.1.66). Catalysed by XTP/dITP diphosphohydrolase: ITPA (102937219).
- Tioguanine (INN) => 6-Thioguanosine monophosphate. Thioguanine + 5-Phospho-alpha-D-ribose 1-diphosphate <=> 6-Thioguanosine monophosphate + Diphosphate (R08245, EC 2.4.2.8). Catalysed by hypoxanthine phosphoribosyltransferase: HPRT1.
- Isoniazid (JP19/USP/INN) => N-Acetylisoniazid. Acetyl-CoA + Isoniazid <=> CoA + N-Acetylisoniazid (R08248, EC 2.3.1.5). Catalysed by arylamine N-acetyltransferase: 102931077.
- N-Acetylisoniazid => Isonicotinic acid + Acetylhydrazine. N-Acetylisoniazid + H2O <=> Acetylhydrazine + Isonicotinic acid (R08249, EC 3.1.1.1). Catalysed by carboxylesterase 1: 102936490.
- Acetylhydrazine => N,N'-Diacetylhydrazine. Acetyl-CoA + Acetylhydrazine <=> CoA + N,N'-Diacetylhydrazine (R08250, EC 2.3.1.5). Catalysed by arylamine N-acetyltransferase: 102931077.
- Hydrazine => Acetylhydrazine. Acetyl-CoA + Hydrazine <=> CoA + Acetylhydrazine (R11902, EC 2.3.1.5). Catalysed by arylamine N-acetyltransferase: 102931077.
- Hepatotoxins => R-S-Glutathione. Hepatotoxins + Glutathione <=> R-S-Glutathione (R11905, EC 2.5.1.18). Catalysed by glutathione S-transferase: 102933164, 102933392, 102932275, 102932496, 102932719, GSTO1 (102944509), MGST1 (102931009), MGST3 (102946325), MGST2 (102942977), 102941728, 102929480, 102930858, 102932944; glutathione S-transferase P: GSTP1 (102946499).
- Isoniazid (JP19/USP/INN) => Hydrazine + Isonicotinic acid. Isoniazid + H2O <=> Isonicotinic acid + Hydrazine (R08251, EC 3.1.1.1). Catalysed by carboxylesterase 1: 102936490.
- Irinotecan (INN) => SN-38. Irinotecan + H2O <=> SN-38 + 1,4'-Bipiperidine-1'-carboxylic acid (R08255, EC 3.1.1.1). Catalysed by carboxylesterase 1: 102936490; carboxylesterase 2: 102944378, 102944601.
- SN-38 => SN38 glucuronide. SN-38 + UDP-glucuronate <=> SN38 glucuronide + UDP (R08259, EC 2.4.1.17). Catalysed by glucuronosyltransferase: 102944299, 102936292, 122462291.
- SN38 glucuronide => SN-38. SN38 glucuronide + H2O <=> SN-38 + D-Glucuronate (R08260, EC 3.2.1.31). Catalysed by beta-glucuronidase: GUSB (102932111).
- NPC => SN-38. NPC + H2O <=> SN-38 + 4-Amino-1-piperidinecarboxylic acid (R08258, EC 3.1.1.1). Catalysed by carboxylesterase 1: 102936490; carboxylesterase 2: 102944378, 102944601.
- Isoniazid (JP19/USP/INN) => Isonicotinoyl radical. Isoniazid + Hydrogen peroxide <=> Isonicotinoyl radical + Diimine + 2 H2O (R11906, EC 1.11.2.2). Catalysed by myeloperoxidase: 102933916, 102934149, 102941880.

Compounds on the reference map, across all species:
NAD+; NADP+; R-S-Glutathione; 6-Mercaptopurine; 5-Fluorodeoxyuridine monophosphate; 6-Thioinosine-5'-monophosphate; Hydrazine; Fluoroacetate; Azathioprine; Isoniazid; Isonicotinic acid; Acetylhydrazine; N-Acetylisoniazid; Thioguanine; 5-FU; SN-38; SN38 glucuronide; 5-Fluorodeoxyuridine; Capecitabine; Tegafur; 5'-Deoxy-5-fluorouridine; Carmofur; APC; NPC; 6-Thiourate; 6-Methylmercaptopurine; 6-Methylthiopurine 5'-monophosphate ribonucleotide; 6-Mercaptopurine ribonucleoside 5'-diphosphate; 6-Mercaptopurine ribonucleoside triphosphate; 6-Thioxanthine 5'-monophosphate; 6-Thioguanosine monophosphate; 6-Methylthioguanosine monophosphate; 1-Methyl-4-nitroimidazole; N,N'-Diacetylhydrazine; Isonicotinylglycine; Isoniazid pyruvate; Isoniazid alpha-ketoglutaric acid; 5,6-Dihydro-5-fluorouracil; alpha-Fluoro-beta-ureidopropionic acid; alpha-Fluoro-beta-alanine; 5-Fluorouridine; 5-Fluorouridine monophosphate; 5'-Deoxy-5-fluorocytidine; Irinotecan; 5-Fluorouridine diphosphate; 5-Fluorouridine triphosphate; 5-Fluorodeoxyuridine diphosphate; 5-Fluorodeoxyuridine triphosphate; Isonicotinoyl radical; Hepatotoxins; Isonicotinoyl-NAD adduct; Isonicotinoyl-NADP adduct
